Organism: Oryza sativa Japonica Group
Source: MapMan bin assignment (MapMan store resource 541)

Subgroup 1 (6):
LOC4325531 LOC4326138 LOC4346699 LOC4328859 LOC4325309 LOC4345387

Regulatory PPC-phosphorylating kinase (2):
LOC4330031 LOC4331076

MapMan bin: Photosynthesis > CAM/C4 photosynthesis > phosphoenolpyruvate (PEP) carboxylase activity
Identifier: 1.4.1
Parent bin: Photosynthesis > CAM/C4 photosynthesis
Child terms with annotated genes: Photosynthesis > CAM/C4 photosynthesis > phosphoenolpyruvate (PEP) carboxylase activity > PEP carboxylase (PPC) (6); Photosynthesis > CAM/C4 photosynthesis > phosphoenolpyruvate (PEP) carboxylase activity > regulatory PPC-phosphorylating kinase (PPCK) (2)
